RNA processing > organelle machinery > RNA homeostasis > ribonuclease activities
Manihot esculenta, MapMan bin assignment (MapMan store resource 540)

Identifier: 16.6.3.1
Parent bin: RNA processing > organelle machinery > RNA homeostasis
Child terms with annotated genes: RNA processing > organelle machinery > RNA homeostasis > ribonuclease activities > endoribonuclease (RNase E) (1); RNA processing > organelle machinery > RNA homeostasis > ribonuclease activities > exoribonuclease (RNase J) (1); RNA processing > organelle machinery > RNA homeostasis > ribonuclease activities > endoribonuclease (CSP41) (2); RNA processing > organelle machinery > RNA homeostasis > ribonuclease activities > phosphorolytic exoribonuclease (PNP) (2); RNA processing > organelle machinery > RNA homeostasis > ribonuclease activities > endoribonuclease (MNU) (1)

RNA processing > organelle machinery > RNA homeostasis > ribonuclease activities > endoribonuclease (RNase E) (1):
LOC110628588

RNA processing > organelle machinery > RNA homeostasis > ribonuclease activities > exoribonuclease (RNase J) (1):
- LOC110599606 (ribonuclease J)

RNA processing > organelle machinery > RNA homeostasis > ribonuclease activities > endoribonuclease (CSP41) (2):
- LOC110615685 (chloroplast stem-loop binding protein of 41 kDa a, chloroplastic)
- LOC110621948 (chloroplast stem-loop binding protein of 41 kDa b, chloroplastic)

RNA processing > organelle machinery > RNA homeostasis > ribonuclease activities > phosphorolytic exoribonuclease (PNP) (2):
LOC110601795, LOC110620742

RNA processing > organelle machinery > RNA homeostasis > ribonuclease activities > endoribonuclease (MNU) (1):
LOC110630136
